Organism: Cenchrus purpureus
Source: MapMan bin assignment (PLAZA 5.0)

Genes assigned to this bin (2):
- GWHGAORA024793
- GWHGAORA060222

MapMan bin: Lipid metabolism > glycerolipid biosynthesis > phosphatidylcholine > acyl-CoA:lysophosphatidylcholine acyltransferase
Identifier: 5.2.5.6
Parent bin: Lipid metabolism > glycerolipid biosynthesis > phosphatidylcholine
